Cysteine and methionine metabolism in unclassified Clostridiales 5 (metagenomic species pangenome msp_0761)
Subsystem of Gut microbiome atlas model msp_0761, a genome-scale metabolic model of unclassified Clostridiales 5 (metagenomic species pangenome msp_0761). It holds 32 reactions.
The model file names no subsystems; reactions are grouped by the subsystem or pathway that their identifiers have in BiGG, VMH, KEGG or MetaCyc, so a group may be only a fragment of its pathway.

1. serine O-acetyltransferase, EC 2.3.1.30
   Acetyl-CoA + L-Serine -> CoA + O-Acetyl-L-serine  (cytosol)

2. O3-Acetyl-L-serine acetate-lyase (adding hydrogen sulfide), EC 2.5.1.47, 2.5.1.65, 4.2.99.8
   H2S + O-Acetyl-L-serine -> Acetate + H+ + L-Cysteine  (cytosol)

3. O-Acetyl-L-homoserine succinate-lyase (adding cysteine), EC 2.5.1.49, 4.2.99.9
   L-Cysteine + O-Acetyl-L-homoserine <-> Acetate + Cystathionine  (cytosol)

4. L-Cysteine L-homocysteine-lyase (deaminating), EC 4.1.99.1, 4.4.1.1, 4.4.1.8
   H2O + L-Cysteine -> NH3 + Pyruvate + H2S  (cytosol)

5. L-Cystine Lysteine-lyase (deaminating), EC 4.4.1.1, 4.4.1.8
   H2O + L-Cystine <-> NH3 + Pyruvate + Thiocysteine  (cytosol)

6. O-Acetyl-L-homoserine acetate-lyase (adding methanethiol), EC 2.5.1.49, 4.2.99.8, 4.2.99.10
   H2S + O-Acetyl-L-homoserine -> Acetate + H+ + Homocysteine  (cytosol)

7. S-Adenosyl-L-homocysteine hydrolase, EC 3.3.1.1
   Adenosine + Homocysteine -> H2O + S-Adenosyl-homocysteine  (cytosol)

8. S-Adenosyl-L-homocysteine homocysteinylribohydrolase, EC 3.2.2.9
   H2O + S-Adenosyl-homocysteine <-> Adenine + S-Ribosylhomocysteine  (cytosol)

9. 5'-Methylthioadenosine:orthophosphate, EC 2.4.2.28
   Phosphate + H+ + 5-Methylthioadenosine <-> Adenine + methylthioribose-1-phosphate  (cytosol)

10. 5-Methylthio-5-deoxy-D-ribose-1-phosphate ketol-isomerase, EC 5.3.1.23
   methylthioribose-1-phosphate <-> methylthioribulose-1-phosphate  (cytosol)

11. S-Methyl-5-thio-D-ribulose-1-phosphate hydro-lyase, EC 4.2.1.109
   methylthioribulose-1-phosphate -> H2O + 2,3-diketo5-methylthio-1-phosphopentane  (cytosol)

12. 2,3-diketo-5-methylthiopentyl-1-phosphate enolase, EC 3.1.3.77
   2,3-diketo5-methylthio-1-phosphopentane <-> H+ + 2-Hydroxy-3-keto-5-methylthiopentenyl-1-phosphate  (cytosol)

13. 2-hydroxy-3-keto-5-methylthiopentenyl-1-phosphate phophatase, EC 3.1.3.77
   H2O + 2-Hydroxy-3-keto-5-methylthiopentenyl-1-phosphate -> Phosphate + H+ + 1,2-dihydroxy-3-keto-5-methylthiopentene  (cytosol)

14. 1,2-dihydroxy-5-(methylthio)pent-1-en-3-one:oxygen oxidoreductase, EC 1.13.11.54
   O2 + 1,2-dihydroxy-3-keto-5-methylthiopentene -> Formate + H+ + 4-methylthio 2-oxobutyrate  (cytosol)

15. 2-keto-4-methylthiobutyrate transamination, EC 2.6.1.5, 2.6.1.57
   L-Glutamate + 4-methylthio 2-oxobutyrate <-> 2-Oxoglutarate + L-Methionine  (cytosol)

16. L-Cysteine:2-oxoglutarate aminotransferase, EC 2.6.1.3, 2.6.1.1
   2-Oxoglutarate + L-Cysteine <-> L-Glutamate + Mercaptopyruvate  (cytosol)

17. L-Cysteate:2-oxoglutarate aminotransferase, EC 2.6.1.1
   2-Oxoglutarate + L-Cysteate <-> L-Glutamate + 3-Sulfopyruvate  (cytosol)

18. 3-Sulfino-L-alanine:2-oxoglutarate aminotransferase, EC 2.6.1.1
   L-Glutamate + 3-Sulfinopyruvate -> 2-Oxoglutarate + 3-Sulfinoalanine  (cytosol)

19. (R)-2-hydroxyacid:NAD+ oxidoreductase, EC 1.1.1.272
   NADH + H+ + 3-Sulfopyruvate -> NAD + (2R)-3-Sulfolactate  (cytosol)

20. 3-Mercaptolactate:NAD+ oxidoreductase, EC 1.1.1.27
   NADH + H+ + Mercaptopyruvate -> NAD + 3-Mercaptolactate  (cytosol)

21. ATP:L-methione S-adenosyltransferase, EC 2.5.1.6
   H2O + ATP + L-Methionine <-> Phosphate + PPi + S-Adenosyl-L-methionine  (cytosol)

22. S-Adenosyl-L-methionine carboxy-lyase, EC 4.1.1.50
   S-Adenosyl-L-methionine + H+ -> CO2 + S-Adenosylmethioninamine  (cytosol)

23. S-Adenosylmethioninamine:putrescine 3-aminopropyltransferase, EC 2.5.1.16
   Putrescine + S-Adenosylmethioninamine -> H+ + 5-Methylthioadenosine + Spermidine  (cytosol)

24. S-Adenosylmethioninamine:putrescine 3-aminopropyltransferase, EC 2.5.1.16, 2.5.1.22
   Spermidine + S-Adenosylmethioninamine -> H+ + 5-Methylthioadenosine + Spermine  (cytosol)

25. S-Adenosyl-L-methionine:DNA (cytosine-5-)-methyltransferase, EC 2.1.1.37
   S-Adenosyl-L-methionine + DNA cytosine -> S-Adenosyl-homocysteine + H+ + DNA 5-methylcytosine  (cytosol)

26. L-Methionine methanethiol-lyase (deaminating), EC 4.4.1.11
   H2O + L-Methionine <-> NH3 + 2-Oxobutyrate + MTTL  (cytosol)

27. 5-Methyltetrahydrofolate:L-homocysteine S-methyltransferase, EC 2.1.1.13, 2.1.1.14
   5-Methyltetrahydrofolate + Homocysteine -> L-Methionine + Tetrahydrofolate  (cytosol)

28. O-Succinyl-L-homoserine succinate-lyase (adding cysteine), EC 2.5.1.48, 4.2.99.9, 2.5.1.-
   H2S + O-Succinyl-L-homoserine -> Succinate + H+ + Homocysteine  (cytosol)

29. L-Serine hydro-lyase (deaminating), EC 4.3.1.17
   L-Serine <-> H2O + Dehydroalanine  (cytosol)

30. Succinyl-CoA:L-homoserine O-succinyltransferase, EC 2.3.1.46
   Succinyl-CoA + L-Homoserine -> CoA + O-Succinyl-L-homoserine  (cytosol)

31. O-Succinyl-L-homoserine succinate-lyase (adding cysteine), EC 2.5.1.48, 4.2.99.9
   H2O + O-Succinyl-L-homoserine -> NH3 + Succinate + H+ + 2-Oxobutyrate  (cytosol)

32. O-Acetyl-L-homoserine acetate-lyase (adding methanethiol), EC 2.5.1.49
   H2S2O3 + O-Acetyl-L-homoserine + trdrd -> Acetate + Sulfite + Homocysteine + trdox  (cytosol)